MapMan bin: Protein biosynthesis > ribosome biogenesis > large ribosomal subunit (LSU) > LSU processome > pre-60S ribosomal subunit nuclear export
Species: Spirodela polyrhiza
Database: MapMan bin assignment (MapMan store resource 545)
Identifier: 17.1.2.2.2
Parent bin: Protein biosynthesis > ribosome biogenesis > large ribosomal subunit (LSU) > LSU processome
Child terms with annotated genes: Protein biosynthesis > ribosome biogenesis > large ribosomal subunit (LSU) > LSU processome > pre-60S ribosomal subunit nuclear export > NOC export complexes (4); Protein biosynthesis > ribosome biogenesis > large ribosomal subunit (LSU) > LSU processome > pre-60S ribosomal subunit nuclear export > export factor (ARX1) (1); Protein biosynthesis > ribosome biogenesis > large ribosomal subunit (LSU) > LSU processome > pre-60S ribosomal subunit nuclear export > export factor (Bud20) (1); Protein biosynthesis > ribosome biogenesis > large ribosomal subunit (LSU) > LSU processome > pre-60S ribosomal subunit nuclear export > ATP-dependent export factor (MDN1) (1); Protein biosynthesis > ribosome biogenesis > large ribosomal subunit (LSU) > LSU processome > pre-60S ribosomal subunit nuclear export > export factor (NMD3) (1); Protein biosynthesis > ribosome biogenesis > large ribosomal subunit (LSU) > LSU processome > pre-60S ribosomal subunit nuclear export > export factor (MRT4) (1)

Protein biosynthesis > ribosome biogenesis > large ribosomal subunit (LSU) > LSU processome > pre-60S ribosomal subunit nuclear export > NOC export complexes (4):
spipo1g0040000, spipo32g0000600, spipo13g0049500, spipo12g0003000

Protein biosynthesis > ribosome biogenesis > large ribosomal subunit (LSU) > LSU processome > pre-60S ribosomal subunit nuclear export > export factor (ARX1) (1):
spipo29g0017300

Protein biosynthesis > ribosome biogenesis > large ribosomal subunit (LSU) > LSU processome > pre-60S ribosomal subunit nuclear export > export factor (Bud20) (1):
spipo11g0055300

Protein biosynthesis > ribosome biogenesis > large ribosomal subunit (LSU) > LSU processome > pre-60S ribosomal subunit nuclear export > ATP-dependent export factor (MDN1) (1):
- spipo5g0034900

Protein biosynthesis > ribosome biogenesis > large ribosomal subunit (LSU) > LSU processome > pre-60S ribosomal subunit nuclear export > export factor (NMD3) (1):
spipo5g0061100

Protein biosynthesis > ribosome biogenesis > large ribosomal subunit (LSU) > LSU processome > pre-60S ribosomal subunit nuclear export > export factor (MRT4) (1):
spipo1g0020900
